Organism: Marinobacter zhejiangensis. Proteins placed by automatic annotation (unreviewed entries).

Other members. Genes: lspA (SAMN04487963_3072, A0A1I4S7U3)

Pathway: lipoprotein biosynthesis (signal peptide cleavage) (protein modification) in Marinobacter zhejiangensis.
